Biotin metabolism - Acidithiobacillus thiooxidans
KEGG pathway atx00780
Organism: Acidithiobacillus thiooxidans (Prokaryotes > Bacteria > other Pseudomonadota > Acidithiobacillus)
Derived from the reference map by orthology, which does not show that the pathway is active here.
Class: Metabolism > Metabolism of cofactors and vitamins

Pimeloyl-ACP biosynthesis, BioC-BioH pathway, malonyl-ACP => pimeloyl-ACP (module M00572, complete in this genome)
1) Malonyl-[acyl-carrier protein] => Malonyl-[acp] methyl ester. S-Adenosyl-L-methionine + Malonyl-[acyl-carrier protein] <=> S-Adenosyl-L-homocysteine + Malonyl-[acp] methyl ester (R09543, EC 2.1.1.197). Catalysed by malonyl-CoA O-methyltransferase: bioC (GCD22_00333).
2) Malonyl-[acp] methyl ester => 3-Ketoglutaryl-[acp] methyl ester. Malonyl-[acp] methyl ester + Malonyl-[acyl-carrier protein] <=> 3-Ketoglutaryl-[acp] methyl ester + CO2 + Acyl-carrier protein (R10115, EC 2.3.1.179, 2.3.1.41). Catalysed by 3-oxoacyl-[acyl-carrier-protein] synthase I: fabF (GCD22_00272); 3-oxoacyl-[acyl-carrier-protein] synthase II: fabF (GCD22_01064).
3) 3-Ketoglutaryl-[acp] methyl ester => 3-Hydroxyglutaryl-[acp] methyl ester. 3-Ketoglutaryl-[acp] methyl ester + NADPH + H+ <=> 3-Hydroxyglutaryl-[acp] methyl ester + NADP+ (R10116, EC 1.1.1.100). Catalysed by 3-oxoacyl-[acyl-carrier protein] reductase: fabG (GCD22_00268), fabG (GCD22_01062).
4) 3-Hydroxyglutaryl-[acp] methyl ester => Enoylglutaryl-[acp] methyl ester. 3-Hydroxyglutaryl-[acp] methyl ester <=> Enoylglutaryl-[acp] methyl ester + H2O (R10117, EC 4.2.1.59). Catalysed by 3-hydroxyacyl-[acyl-carrier-protein] dehydratase: fabZ (GCD22_02125).
5) Enoylglutaryl-[acp] methyl ester => Glutaryl-[acp] methyl ester. Enoylglutaryl-[acp] methyl ester + NADPH + H+ <=> Glutaryl-[acp] methyl ester + NADP+ (R10118, EC 1.3.1.10). Catalysed by enoyl-[acyl-carrier protein] reductase I: fabI (GCD22_00495).
6) Glutaryl-[acp] methyl ester => 3-Ketopimeloyl-[acp] methyl ester. Glutaryl-[acp] methyl ester + Malonyl-[acyl-carrier protein] <=> 3-Ketopimeloyl-[acp] methyl ester + CO2 + Acyl-carrier protein (R10119, EC 2.3.1.179, 2.3.1.41). Catalysed by 3-oxoacyl-[acyl-carrier-protein] synthase I: fabF; 3-oxoacyl-[acyl-carrier-protein] synthase II: fabF.
7) 3-Ketopimeloyl-[acp] methyl ester => 3-Hydroxypimeloyl-[acp] methyl ester. 3-Ketopimeloyl-[acp] methyl ester + NADPH + H+ <=> 3-Hydroxypimeloyl-[acp] methyl ester + NADP+ (R10120, EC 1.1.1.100). Catalysed by 3-oxoacyl-[acyl-carrier protein] reductase: fabG.
8) 3-Hydroxypimeloyl-[acp] methyl ester => Enoylpimeloyl-[acp] methyl ester. 3-Hydroxypimeloyl-[acp] methyl ester <=> Enoylpimeloyl-[acp] methyl ester + H2O (R10121, EC 4.2.1.59). Catalysed by 3-hydroxyacyl-[acyl-carrier-protein] dehydratase: fabZ.
9) Enoylpimeloyl-[acp] methyl ester => Pimeloyl-[acyl-carrier protein] methyl ester. Enoylpimeloyl-[acp] methyl ester + NADPH + H+ <=> Pimeloyl-[acyl-carrier protein] methyl ester + NADP+ (R10122, EC 1.3.1.10). Catalysed by enoyl-[acyl-carrier protein] reductase I: fabI.
10) Pimeloyl-[acyl-carrier protein] methyl ester => Pimeloyl-[acyl-carrier protein]. Pimeloyl-[acyl-carrier protein] methyl ester + H2O <=> Pimeloyl-[acyl-carrier protein] + Methanol (R09725, EC 3.1.1.85). Catalysed by pimeloyl-[acyl-carrier protein] methyl ester esterase: bioH (GCD22_00332).

Biotin biosynthesis, pimeloyl-ACP/CoA => biotin (module M00123, complete in this genome)
1) Pimeloyl-[acyl-carrier protein] => 8-Amino-7-oxononanoate. Pimeloyl-[acyl-carrier protein] + L-Alanine <=> 8-Amino-7-oxononanoate + Acyl-carrier protein + CO2 (R10124, EC 2.3.1.47). Catalysed by 8-amino-7-oxononanoate synthase: bioF (GCD22_00331).
2) New starting compound: Pimeloyl-CoA => 8-Amino-7-oxononanoate. Pimeloyl-CoA + L-Alanine <=> 8-Amino-7-oxononanoate + CoA + CO2 (R03210, EC 2.3.1.47). Catalysed by 8-amino-7-oxononanoate synthase: bioF.
3) 8-Amino-7-oxononanoate => 7,8-Diaminononanoate. S-Adenosyl-L-methionine + 8-Amino-7-oxononanoate <=> S-Adenosyl-4-methylthio-2-oxobutanoate + 7,8-Diaminononanoate (R03231, EC 2.6.1.62). Catalysed by adenosylmethionine---8-amino-7-oxononanoate aminotransferase: bioA (GCD22_01117).
4) 7,8-Diaminononanoate => Dethiobiotin. ATP + 7,8-Diaminononanoate + CO2 <=> ADP + Orthophosphate + Dethiobiotin (R03182, EC 6.3.3.3). Catalysed by dethiobiotin synthetase: bioD (GCD22_00334).
5) Dethiobiotin => Biotin. Dethiobiotin + Sulfur donor + 2 S-Adenosyl-L-methionine + 2 e- + 2 H+ <=> Biotin + 2 L-Methionine + 2 5'-Deoxyadenosine (R01078, EC 2.8.1.6). Catalysed by biotin synthase: bioB (GCD22_00349).

Further reactions
  8-Amino-7-(carboxyamino)nonanoate => Dethiobiotin. 8-Amino-7-(carboxyamino)nonanoate + ATP <=> Dethiobiotin + ADP + Orthophosphate (R12934, EC 6.3.3.3). Catalysed by dethiobiotin synthetase: bioD.
  Biotin => Biotinyl-5'-AMP. ATP + Biotin <=> Diphosphate + Biotinyl-5'-AMP (R01074, EC 6.3.4.15). Catalysed by BirA family transcriptional regulator, biotin operon repressor / biotin---[acetyl-CoA-carboxylase] ligase: birA (GCD22_00546).
  Biotinyl-5'-AMP => Holo-[carboxylase]. Biotinyl-5'-AMP + Apo-[carboxylase] <=> AMP + Holo-[carboxylase] (R05145, EC 6.3.4.15). Catalysed by BirA family transcriptional regulator, biotin operon repressor / biotin---[acetyl-CoA-carboxylase] ligase: birA.

Modules complete in this genome
  Biotin biosynthesis, pimeloyl-ACP/CoA => biotin (M00123)
  Pimeloyl-ACP biosynthesis, BioC-BioH pathway, malonyl-ACP => pimeloyl-ACP (M00572)
